UMP biosynthesis via salvage pathway in Saccharopolyspora aridisoli

Class: Pyrimidine metabolism. Proteins placed by automatic annotation (unreviewed entries).

Sub-pathway: UMP from uracil
Step 1 of 1: uracil phosphoribosyltransferase (EC 2.4.2.9). Genes: upp (E1161_11900, A0A4R4UL78)
  UMP + diphosphate = 5-phospho-alpha-D-ribose 1-diphosphate + uracil [RHEA:13017]
